Organism: Lacibacter cauensis. Proteins placed by automatic annotation (unreviewed entries).

Sub-pathway: 3-deoxy-D-manno-octulosonate from D-ribulose 5-phosphate
Step 2 of 3: 3-deoxy-8-phosphooctulonate synthase (EC 2.5.1.55). Genes: IQ13_3835 (A0A562SDS7)
  D-arabinose 5-phosphate + phosphoenolpyruvate + H2O = 3-deoxy-alpha-D-manno-2-octulosonate-8-phosphate + phosphate [RHEA:14053]

Pathway: 3-deoxy-D-manno-octulosonate biosynthesis (carbohydrate biosynthesis) in Lacibacter cauensis.
